A/V-type ATP synthase in Geosporobacter ferrireducens IRF9

Genome GCF_001750685.1 (Clostridia); 7 of 8 orthologous groups present.

- NtpA, Archaeal/vacuolar-type H+-ATPase catalytic subunit A/Vma1 (COG1155; EC 7.1.2.2): Gferi_RS11220 (WP_069976479.1, 589 aa)
  ATP + H2O + 4 H(+)(in) = ADP + phosphate + 5 H(+)(out)
- NtpB, Archaeal/vacuolar-type H+-ATPase subunit B/Vma2 (COG1156; EC 7.1.2.2): Gferi_RS11215 (WP_069976478.1, 457 aa)
  ATP + H2O + 4 H(+)(in) = ADP + phosphate + 5 H(+)(out)
- NtpI, Archaeal/vacuolar-type H+-ATPase subunit I/STV1 (COG1269; EC 7.1.2.2): Gferi_RS11240 (WP_069976492.1, 655 aa)
  ATP + H2O + 4 H(+)(in) = ADP + phosphate + 5 H(+)(out)
- NtpE, Archaeal/vacuolar-type H+-ATPase subunit E/Vma4 (COG1390; EC 7.1.2.2): Gferi_RS11225 (WP_069976481.1, 213 aa)
  ATP + H2O + 4 H(+)(in) = ADP + phosphate + 5 H(+)(out)
- NtpD, Archaeal/vacuolar-type H+-ATPase subunit D/Vma8 (COG1394; EC 7.1.2.2): Gferi_RS11210 (WP_069976476.1, 207 aa)
  ATP + H2O + 4 H(+)(in) = ADP + phosphate + 5 H(+)(out)
- NtpF, Archaeal/vacuolar-type H+-ATPase subunit F/Vma7 (COG1436; EC 7.1.2.2): Gferi_RS11230 (WP_069976483.1, 102 aa)
  ATP + H2O + 4 H(+)(in) = ADP + phosphate + 5 H(+)(out)
- NtpC, Archaeal/vacuolar-type H+-ATPase subunit C/Vma6 (COG1527; EC 7.1.2.2): Gferi_RS11245 (WP_069976494.1, 348 aa)
  ATP + H2O + 4 H(+)(in) = ADP + phosphate + 5 H(+)(out)
Not found in this genome: NtpH (COG2811)
